One subsystem of EMBL GEMs Microbulbifer yueqingensis CGMCC 1 10658, a genome-scale metabolic model of Microbulbifer yueqingensis CGMCC 1 10658: 9 reactions and 14 genes.
The model file names no subsystems; reactions are grouped by the subsystem or pathway that their identifiers have in BiGG, VMH, KEGG or MetaCyc, so a group may be only a fragment of its pathway.

1. Acetate kinase, EC 2.7.2.15
   Acetate + ATP <-> Acetyl phosphate + ADP  (cytosol)
   Genes: WP_091512291.1

2. Acetyl-CoA synthetase, EC 6.2.1.1
   Acetate + ATP + CoA -> Acetyl-CoA + AMP + Diphosphate  (cytosol)
   Genes: WP_091506654.1 or WP_091509494.1 or WP_091514942.1

3. Aldose reductase (acetol)
   Acetol + H+ + NADPH -> (S)-Propane-1,2-diol + NADP+  (cytosol)

4. D-Lactaldehyde NAD+ oxidoreductase (glutathione-formylating)
   Reduced glutathione + D-Lactaldehyde + NAD+ <-> H+ + (R)-S-Lactoylglutathione + NADH  (cytosol)
   Genes: WP_091506503.1

5. D-lactate dehydrogenase, EC 1.1.1.28
   D-Lactate + NAD+ <-> H+ + NADH + Pyruvate  (cytosol)
   Genes: WP_091506730.1

6. Sodium transport out via ABC system, EC 3.6.3.15, 3.6.3.7
   ATP [cytosol] + H2O [cytosol] + Sodium [cytosol] -> ADP [cytosol] + H+ [cytosol] + Phosphate [cytosol] + Sodium [extracellular space]
   Genes: WP_091517145.1 and WP_091517148.1

7. Oxaloacetate decarboxylase, EC 4.1.1.3
   H+ + Oxaloacetate -> CO2 + Pyruvate  (cytosol)
   Genes: WP_091509316.1 or (WP_091513244.1 and WP_091513247.1 and WP_091513251.1)

8. Alcohol dehydrogenase  reverse rxn  acetaldehyde   ethanol, EC 1.1.1.71
   Acetaldehyde + H+ + NADH -> Ethanol + NAD+  (cytosol)
   Genes: WP_091509598.1

9. Alcohol dehydrogenase (ethanol), EC 1.1.1.71
   Ethanol + NAD+ <-> Acetaldehyde + H+ + NADH  (cytosol)
   Genes: WP_091509598.1 or WP_091510159.1

Genes: WP_091512291.1, WP_091506654.1, WP_091509494.1, WP_091514942.1, WP_091509598.1, WP_091510159.1, WP_091506503.1, WP_091506730.1, WP_091517145.1, WP_091517148.1, WP_091509316.1, WP_091513244.1, WP_091513247.1, WP_091513251.1

Subsystem: Pyruvate metabolism